Organism: Musa acuminata
Source: MapMan bin assignment (PLAZA 5.0)

Genes assigned to this bin (1):
- Ma08_g06250

MapMan bin: Vesicle trafficking > post-Golgi trafficking > vesicle tethering > GARP/EARP complexes > component VPS51/UNH
Identifier: 22.3.4.8.1
Parent bin: Vesicle trafficking > post-Golgi trafficking > vesicle tethering > GARP/EARP complexes
